Sulfur metabolism in unclassified Mediterranea (metagenomic species pangenome msp_1278)
Subsystem of Gut microbiome atlas model msp_1278, a genome-scale metabolic model of unclassified Mediterranea (metagenomic species pangenome msp_1278). It holds 3 reactions.
The model file names no subsystems; reactions are grouped by the subsystem or pathway that their identifiers have in BiGG, VMH, KEGG or MetaCyc, so a group may be only a fragment of its pathway.

1. 3'-Phospho-5'-adenylyl sulfate 3'(2')-phosphohydrolase (rxn00360), EC 3.1.3.7
   H2O + 3-phosphoadenylylsulfate -> Phosphate + H+ + APS  (cytosol)

2. Sulfur:oxygen oxidoreductase (rxn00565), EC 1.13.11.18
   H2O + O2 + S -> H+ + Sulfite  (cytosol)

3. hydrogen-sulfide:NADP+ oxidoreductase (rxn00623), EC 1.8.1.2, 1.8.2.2
   3 NADPH + 4 H+ + Sulfite -> 3 H2O + 3 NADP + H2S  (cytosol)